Organism: Candidatus Micrarchaeota archaeon, genome GCA_021654395.1 (Other_Archaea); 7 of 16 orthologous groups of one pathway present.

- RpoA, DNA-directed RNA polymerase, alpha subunit/40 kD subunit (COG0202): ARM1_0406 (BCS90949.1, 186 aa)
- RpoB, DNA-directed RNA polymerase, beta subunit/140 kD subunit (COG0085): ARM1_0542 (BCS91085.1, 508 aa), ARM1_0543 (BCS91086.1, 613 aa)
- RpoC, DNA-directed RNA polymerase, beta' subunit/160 kD subunit (COG0086): ARM1_0544 (BCS91087.1, 855 aa), ARM1_0545 (BCS91088.1, 368 aa)
- RpoZ, DNA-directed RNA polymerase, subunit K/omega (COG1758): ARM1_0154 (BCS90697.1, 54 aa)
- RPB5, DNA-directed RNA polymerase, subunit H, RpoH/RPB5 (COG2012): ARM1_0541 (BCS91084.1, 106 aa)
- RPB7, DNA-directed RNA polymerase, subunit E'/Rpb7 (COG1095): ARM1_0771 (BCS91314.1, 188 aa)
- RPB11, DNA-directed RNA polymerase, subunit L/RPAC2 (COG1761): ARM1_0081 (BCS90624.1, 85 aa)
Not found in this genome: RpoD (COG0568), RpoE (COG1595), RpoE (COG3343), RpoEps (COG5503), RpoF (COG1460), RpoN (COG1508), FliA (COG1191), RPB9 (COG1594), RPC10 (COG1996)

Pathway or system: RNA polymerase.
